A KEGG organism pathway
Organism: Candidatus Nitrosopumilus koreensis (Prokaryotes > Archaea > Nitrososphaerota > Nitrosopumilus)
Projected from a reference pathway through KEGG orthologs, so not all of it need apply to this organism.

Reaction sequence 1:
Step 1: UMP <=> UDP. ATP + UMP <=> ADP + UDP (R00158, EC 2.7.4.22). Catalysed by uridylate kinase: NKOR_09055.
Step 2: UDP <=> UTP. ATP + UDP <=> ADP + UTP (R00156, EC 2.7.4.6). Catalysed by nucleoside-diphosphate kinase: NKOR_00980.
Step 3: UTP => CTP. ATP + UTP + Ammonia <=> ADP + Orthophosphate + CTP (R00571, EC 6.3.4.2). Catalysed by CTP synthase: pyrG (NKOR_05170). Alternatively: ATP + UTP + L-Glutamine + H2O <=> ADP + Orthophosphate + CTP + L-Glutamate (R00573, EC 6.3.4.2). Catalysed by CTP synthase: pyrG.
Step 4: CTP <=> CDP. ATP + CDP <=> ADP + CTP (R00570, EC 2.7.4.6). Catalysed by nucleoside-diphosphate kinase: NKOR_00980.

Reaction sequence 2 (genes listed for only part of it):
Step 1: L-Glutamine => Carbamoyl phosphate. 2 ATP + L-Glutamine + HCO3- + H2O <=> 2 ADP + Orthophosphate + L-Glutamate + Carbamoyl phosphate (R00575, EC 6.3.5.5). Catalysed by carbamoyl-phosphate synthase large subunit: NKOR_06485; carbamoyl-phosphate synthase small subunit: NKOR_06490.
Step 2: Carbamoyl phosphate => N-Carbamoyl-L-aspartate. Carbamoyl phosphate + L-Aspartate <=> Orthophosphate + N-Carbamoyl-L-aspartate (R01397, EC 2.1.3.2). Catalysed by aspartate carbamoyltransferase catalytic subunit: NKOR_08970; aspartate carbamoyltransferase regulatory subunit: NKOR_08975.
Step 3: N-Carbamoyl-L-aspartate <=> (S)-Dihydroorotate. Reaction R01993. No gene is listed for this step.
Step 4: (S)-Dihydroorotate <=> Orotate. (S)-Dihydroorotate + NAD+ <=> Orotate + H+ + NADH (R01869, EC 1.3.1.14). Catalysed by dihydroorotate dehydrogenase electron transfer subunit: NKOR_07695; dihydroorotate dehydrogenase (NAD+) catalytic subunit: NKOR_07700.
Step 5: Orotate + 5-Phospho-alpha-D-ribose 1-diphosphate <=> Orotidine 5'-phosphate. Orotidine 5'-phosphate + Diphosphate <=> Orotate + 5-Phospho-alpha-D-ribose 1-diphosphate (R01870, EC 2.4.2.10). Catalysed by orotate phosphoribosyltransferase: NKOR_01290.
Step 6: Orotidine 5'-phosphate => UMP. Orotidine 5'-phosphate <=> UMP + CO2 (R00965, EC 4.1.1.23). Catalysed by orotidine-5'-phosphate decarboxylase: NKOR_07815.

Reaction sequence 3:
Step 1: ADP => dADP. dADP + Thioredoxin disulfide + H2O <=> Thioredoxin + ADP (R02017, EC 1.17.4.1). Catalysed by ribonucleoside-diphosphate reductase alpha chain: NKOR_08855.
Step 2: dADP => dATP. ATP + dADP <=> ADP + dATP (R01137, EC 2.7.4.6). Catalysed by nucleoside-diphosphate kinase: NKOR_00980.
Step 3: New starting compound: GDP => dGDP. dGDP + Thioredoxin disulfide + H2O <=> GDP + Thioredoxin (R02019, EC 1.17.4.1). Catalysed by ribonucleoside-diphosphate reductase alpha chain: NKOR_08855.
Step 4: dGDP => dGTP. ATP + dGDP <=> ADP + dGTP (R01857, EC 2.7.4.6). Catalysed by nucleoside-diphosphate kinase: NKOR_00980.
Step 5: New starting compound: CDP => dCDP. dCDP + Thioredoxin disulfide + H2O <=> Thioredoxin + CDP (R02024, EC 1.17.4.1). Catalysed by ribonucleoside-diphosphate reductase alpha chain: NKOR_08855.
Step 6: dCDP <=> dCTP. ATP + dCDP <=> ADP + dCTP (R02326, EC 2.7.4.6). Catalysed by nucleoside-diphosphate kinase: NKOR_00980.
Step 7: New starting compound: UDP => dUDP. dUDP + Thioredoxin disulfide + H2O <=> Thioredoxin + UDP (R02018, EC 1.17.4.1). Catalysed by ribonucleoside-diphosphate reductase alpha chain: NKOR_08855.
Step 8: dUDP <=> dUTP. ATP + dUDP <=> ADP + dUTP (R02331, EC 2.7.4.6). Catalysed by nucleoside-diphosphate kinase: NKOR_00980.

Further reactions:
* 5,6-Dihydrouracil <=> 3-Ureidopropionate. 5,6-Dihydrouracil + H2O <=> 3-Ureidopropionate (R02269, EC 3.5.2.2). Catalysed by dihydropyrimidinase: NKOR_00900.
* (R)-5,6-Dihydrothymine <=> (R)-3-Ureidoisobutyrate. (R)-5,6-Dihydrothymine + H2O <=> (R)-3-Ureidoisobutyrate (R03055, EC 3.5.2.2). Catalysed by dihydropyrimidinase: NKOR_00900.
* dTMP => dTDP. ATP + dTMP <=> ADP + dTDP (R02094, EC 2.7.4.9). Catalysed by dTMP kinase: NKOR_09065.
* dTDP <=> dTTP. ATP + dTDP <=> ADP + dTTP (R02093, EC 2.7.4.6). Catalysed by nucleoside-diphosphate kinase: NKOR_00980.
* dUMP => dUDP. ATP + dUMP <=> ADP + dUDP (R02098, EC 2.7.4.9). Catalysed by dTMP kinase: NKOR_09065.
* UTP => dUTP. UTP + Formate <=> dUTP + CO2 + H2O (R11635, EC 1.1.98.6). Catalysed by ribonucleoside-triphosphate reductase (formate): NKOR_08860.
* CMP <=> CDP. ATP + CMP <=> ADP + CDP (R00512, EC 2.7.4.25). Catalysed by CMP/dCMP kinase: NKOR_02005.
* dCMP => dUMP. dCMP + H2O <=> dUMP + Ammonia (R01663, EC 3.5.4.12). Catalysed by dCMP deaminase: NKOR_05370.
* dCMP <=> dCDP. ATP + dCMP <=> ADP + dCDP (R01665, EC 2.7.4.25). Catalysed by CMP/dCMP kinase: NKOR_02005.
* 2'-Deoxy-5-hydroxymethylcytidine-5'-diphosphate => 2'-Deoxy-5-hydroxymethylcytidine-5'-triphosphate. 2'-Deoxy-5-hydroxymethylcytidine-5'-diphosphate + ATP <=> 2'-Deoxy-5-hydroxymethylcytidine-5'-triphosphate + ADP (R00139, EC 2.7.4.6). Catalysed by nucleoside-diphosphate kinase: NKOR_00980.
* CTP => dCTP. CTP + Formate <=> dCTP + CO2 + H2O (R11636, EC 1.1.98.6). Catalysed by ribonucleoside-triphosphate reductase (formate): NKOR_08860.
* P1,P4-Bis(5'-uridyl) tetraphosphate => UTP. P1,P4-Bis(5'-uridyl) tetraphosphate + H2O <=> UTP + UMP (R00969, EC 3.6.1.17). Catalysed by bis(5'-nucleosidyl)-tetraphosphatase: NKOR_07810.

The pathway described above: Pyrimidine metabolism - Candidatus Nitrosopumilus koreensis
KEGG pathway nkr00240
Class: Metabolism > Nucleotide metabolism

Modules complete in this genome:
* Pyrimidine ribonucleotide biosynthesis, UMP => UDP/UTP,CDP/CTP (M00052)
